Organism: Aspergillus clavatus NRRL 1. Proteins placed by automatic annotation (unreviewed entries).

Sub-pathway: D-glucuronate from myo-inositol
Step 1 of 1: inositol oxygenase (EC 1.13.99.1). Genes: ACLA_069250 (A1C675)
  myo-inositol + O2 = D-glucuronate + H2O + H(+) [RHEA:23696]

Pathway: myo-inositol degradation into D-glucuronate (polyol metabolism) in Aspergillus clavatus NRRL 1.
